One subsystem of 16bestgem Saccharina japonica, a genome-scale metabolic model of Saccharina japonica: 3 reactions and 5 genes.

reaction | equation | compartment | EC | gene rule | PMID
ATP:1D-myo-inositol-1,3,4-trisphosphate 6-phosphotransferase | D-myo-inositol (1,3,4)-trisphosphate + ATP -> H+ + D-myo-inositol (1,3,4,6)-tetrakisphosphate + ADP | cytosol | - | (SJ15244) or (SJ22347) or (SJ10517) or (SJ17680) | -
ATP:1D-myo-inositol-1,3,4,6-tetrakisphosphate 5-phosphotransferase | D-myo-inositol (1,3,4,6)-tetrakisphosphate + ATP -> H+ + D-myo-inositol 1,3,4,5,6-pentakisphosphate + ADP | cytosol | - | SJ22245 | -
ATP:1D-myo-inositol-3,4,5,6-tetrakisphosphate 1-phosphotransferase | D-myo-inositol (3,4,5,6)-tetrakisphosphate + ATP <-> H+ + D-myo-inositol 1,3,4,5,6-pentakisphosphate + ADP | cytosol | - | (SJ15244) or (SJ10517) | -

Genes: SJ15244, SJ22347, SJ10517, SJ17680, SJ22245

Subsystem: D-myo-inositol (3,4,5,6)-tetrakisphosphate biosynthesis